Ethanolamine degradation in Mycolicibacterium brisbanense

Class: Amine and polyamine degradation. Proteins placed by automatic annotation (unreviewed entries).

Member: ethanolamine ammonia-lyase (EC 4.3.1.7). Genes: eutB (RMCB_3788, A0A100W147), eutC (RMCB_3789, A0A100W154)
  ethanolamine = acetaldehyde + NH4(+) [RHEA:15313]
